UDP-alpha-D-glucuronate biosynthesis in Rhodanobacter fulvus Jip2

Class: Nucleotide-sugar biosynthesis. Proteins placed by automatic annotation (unreviewed entries).

Sub-pathway: UDP-alpha-D-glucuronate from UDP-alpha-D-glucose
Step 1 of 1: UDP-glucose 6-dehydrogenase (EC 1.1.1.22). Genes: UU9_15547 (I4VJW3)
  UDP-alpha-D-glucose + 2 NAD(+) + H2O = UDP-alpha-D-glucuronate + 2 NADH + 3 H(+) [RHEA:23596]
